Organism: Ornithorhynchus anatinus. Proteins placed by automatic annotation (unreviewed entries).

Member: tRNA 4-demethylwyosine synthase (AdoMet-dependent) (EC 4.1.3.44). Genes: TYW1 (A0A6I8NT17)
  N(1)-methylguanosine(37) in tRNA(Phe) + pyruvate + S-adenosyl-L-methionine = 4-demethylwyosine(37) in tRNA(Phe) + 5'-deoxyadenosine + L-methionine + CO2 + H2O [RHEA:36347]
Member: tRNA(Phe) 7-[(3-amino-3-carboxypropyl)-4-demethylwyosine(37)-N(4)]-methyltransferase (EC 2.1.1.282). Genes: TYW3 (A0A6I8NAB7)
  4-demethyl-7-[(3S)-3-amino-3-carboxypropyl]wyosine(37) in tRNA(Phe) + S-adenosyl-L-methionine = 7-[(3S)-3-amino-3-carboxypropyl]wyosine(37) in tRNA(Phe) + S-adenosyl-L-homocysteine + H(+) [RHEA:36635]
Member: tRNA(Phe) {7-[3-amino-3-(methoxycarbonyl)propyl]wyosine(37)-N}-methoxycarbonyltransferase (EC 2.3.1.231); tRNA(Phe) [7-(3-amino-3-carboxypropyl)wyosine(37)-O]-methyltransferase (EC 2.1.1.290). Genes: ENSOANG00000045864.1 (A0A6I8P5V7)
  7-[(3S)-(3-amino-3-methoxycarbonyl)propyl]wyosine(37) in tRNA(Phe) + S-adenosyl-L-methionine + CO2 = wybutosine(37) in tRNA(Phe) + S-adenosyl-L-homocysteine + 2 H(+) [RHEA:37119]
  7-[(3S)-3-amino-3-carboxypropyl]wyosine(37) in tRNA(Phe) + S-adenosyl-L-methionine = 7-[(3S)-(3-amino-3-methoxycarbonyl)propyl]wyosine(37) in tRNA(Phe) + S-adenosyl-L-homocysteine [RHEA:36903]

Pathway: wybutosine-tRNA(Phe) biosynthesis (trna modification) in Ornithorhynchus anatinus.
